Organism: Homo sapiens
Evidence: text mining, prediction, high-throughput screens or automatic expansion of pathway diagrams; not curated as such by hand

Text-mined or predicted regulation:
LRP6 (Low-density lipoprotein receptor-related protein 6) acts on [this gene product] [Sparser; PMID 23022962]
NGF (Beta-nerve growth factor) acts on [this gene product] [REACH; PMID 30988299]
SMAD1 (SMAD family member 1) induces transcription of [this gene product] [ExTRI; PMID 22513174]
VDR (Vitamin D3 receptor) induces transcription of [this gene product] [GEREDB; PMID 20227497]
Transcription factors without a cited paper, each regulates transcription of [this gene product]: BATF, BHLHE22, CDX2, CREB1, ELF1, ELF3, EPAS1, ERG, ESRRA, ETV1, ETV4, FLI1, FOSL2, FOXA2, GATA6, HNF4G, HSF1, KDM5B, KLF4, KLF5, KLF6, KLF9, MAX, MAZ, MEIS1, MYC, MYCN, MYOD1, NEUROD1, NFE2L2, NR2F1, NR2F2, NR2F6, NR3C1, NR4A1, POU2F2, PPARG, PRDM14, REST, RUNX1, SREBF2, STAT3, TBP, TCF12, TCF3, TCF4, TERF2, TFAP4, THAP1, TP53, TP63, TWIST1, YY1, ZBTB7A, ZEB1, ZKSCAN1, ZNF143, ZNF175, ZNF263, ZNF384, ZNF92 [ReMap, DoRothEA confidence D]; CEBPA, EGR1, FOXA1, GATA2, GATA3, MITF, SOX2, STAT1, TAL1 [PAZAR, DoRothEA confidence D]; CTCF, ESR1, ETS1, HNF4A, TFAP2C [PAZAR, ReMap, DoRothEA confidence B]; RXRA [ARACNe-GTEx, ReMap, DoRothEA confidence C]; SOX13 [ARACNe-GTEx, JASPAR, ReMap, DoRothEA confidence B]
Phosphorylation at Thr1492 by NGF [REACH; PMID 30988299]
Phosphorylation at Ser1503 by WNT3A [Sparser; PMID 23638027]; LRP6 [Sparser; PMID 23022962]

Target: LRP5
Identifier: O75197
Protein name: Low-density lipoprotein receptor-related protein 5